5-deoxystrigol biosynthesis

Organism: Vitis vinifera
Source: GrapeCyc enzyme list, placed on PMN pathways by enzyme name (computationally predicted pathway/genome database)

Identifier: PWY-7101
Pathway class: Plant Hormone Biosynthesis
Linked pathways: β-carotene -> β-carotene biosynthesis
Evidence in the reference record: computational

Summary (from the reference record of this pathway):
General Background Strigolactones are plant hormones that stimulate the branching and growth of symbiotic arbuscular mycorrhizal fungi, but inhibit plant shoot branching. They promote the probability of establishment of a symbiotic association between the plant and the fungi. The first strigolactone ((+)-strigol) was described from Gossypium hirsutum (cotton) infected by the root parasitic weeds Striga (witchweed) (hence the name). It has been shown that the seeds of the parasites germinated only if they were exposed to stimulant molecules present in the root exudate of the host. Although the nature of strigol was not understood at the time, it was observed that it was active at hormonal levels [PMID 17780042]. Discovery of additional strigolactones from other plants followed, such as sorgolactone from Sorghum bicolor, alectrol from Vigna unguiculata and (+)-orobanchol from Trifolium pratense (red clover). The real purpose of strigolactones, which was understood 40 years after the discovery of strigol, is to promote the formation of symbiotic associations known as arbuscular mycorrhiza, which consist of close interaction between the plants roots and Glomeromycota fungi [PMID 15944706, 16574693]. Arbuscular mycorrhiza, which are found in more than 80% of higher plant species, are one of the most ancient symbioses of land plants. The fungi acquire and deliver nutrients to the plants, which in return provide the fungi with carbohydrates produced by photosynthesis [PMID 15944687]. The lactones induce extensive hyphal branching in germinating spores of the fungi, which increases the chance of contact with the root and subsequently infecting it. The branching phenomenon has been known for more than 30 years before the identity of the chemical signal that promotes it has been traced to strigolactone. Since strigolactones are very labile and active at concentrations as low as picomolar, they are active only in close proximity to potential host roots, ensuring successful interaction between the fungi and the roots. About This Pathway Although the involvement of several dioxygenases in the pathway has been found earlier, full understanding of the earlier steps of the pathway leading to strigolactones biosynthesis was obtained only in 2012 [PMID 22422982]. The first committed step is catalyzed by a β-carotene isomerase, which converts the all-trans version of β-carotene to 9-cis-β-carotene. A dioxygenase, encoded by the CCD7 gene, cleaves this molecule between the 10' and 9' positions, producing 9-cis-10'-apo-β-carotenal (and releasing β-ionone). The key enzyme of the pathway, encoded by the CCD8 gene, catalyzes a complex reaction that involves the incorporation of two oxygen molecules and complete rearrangement, resulting in carlactone, a precursor of strigolactones that already contains some of the important structural features [PMID 22422982]. While the later steps of the pathway are not known yet, it has been proposed that only two additional steps may be necessary to obtain the synthesis of (+)-5-deoxystrigol [PMID 22422982].

Steps:
1. β-carotene <=> 9-cis-β-carotene (EC 5.2.1.14; RXN-13641)
   enzyme: beta-carotene isomerase, encoded by Vitvi02g00235, Vitvi07g00063, Vitvi07g00426
2. 9-cis-β-carotene + dioxygen => 9-cis-10'-apo-β-carotenal + β-ionone (EC 1.13.11.68; RXN-13642)
   enzyme: 9-cis-beta-carotene 9',10'-cleavage dioxygenase, encoded by Vitvi15g00612
3. 9-cis-10'-apo-β-carotenal + 2 dioxygen => carlactone + (2E,4E,6E)-7-hydroxy-4-methylhepta-2,4,6-trienal (EC 1.13.11.69; RXN-13643)
   no enzyme is linked to this step in the database
4. carlactone + dioxygen + an oxidized electron carrier => carlactone carboxylate + a reduced two electron carrier + H+ (RXN-13644)
   no enzyme is linked to this step in the database
5. carlactone carboxylate + an oxidized electron carrier + H+ => (+)-5-deoxystrigol + a reduced two electron carrier (RXN-13645)
   no enzyme is linked to this step in the database

Genes (4): Vitvi02g00235, Vitvi07g00063, Vitvi07g00426, Vitvi15g00612
